L-isoleucine biosynthesis in Limisphaera ngatamarikiensis

Class: Amino-acid biosynthesis. Proteins placed by automatic annotation (unreviewed entries).

Sub-pathway: 2-oxobutanoate from pyruvate
Step 1 of 3: (R)-citramalate synthase (EC 2.3.3.21). Genes: G4L39_11020 (A0A6M1RIM5)
  pyruvate + acetyl-CoA + H2O = (3R)-citramalate + CoA + H(+) [RHEA:19045]

Sub-pathway: L-isoleucine from 2-oxobutanoate
Step 1 of 4: acetolactate synthase (EC 2.2.1.6). Genes: ilvN (G4L39_09930, A0A6M1RQA2), ilvB (G4L39_12415, A0A6M1S4H5)
  2 pyruvate + H(+) = (2S)-2-acetolactate + CO2 [RHEA:25249]
Step 3 of 4: dihydroxy-acid dehydratase (EC 4.2.1.9). Genes: ilvD (G4L39_13990, A0A6M1RV94), ilvD (G4L39_10470, A0A6M1RWT2)
  (2R)-2,3-dihydroxy-3-methylbutanoate = 3-methyl-2-oxobutanoate + H2O [RHEA:24809]
  (2R,3R)-2,3-dihydroxy-3-methylpentanoate = (S)-3-methyl-2-oxopentanoate + H2O [RHEA:27694]
Step 4 of 4: branched-chain-amino-acid transaminase (EC 2.6.1.42). Genes: ilvE (G4L39_11570, A0A6M1RTP3)
  L-leucine + 2-oxoglutarate = 4-methyl-2-oxopentanoate + L-glutamate [RHEA:18321]
  L-isoleucine + 2-oxoglutarate = (S)-3-methyl-2-oxopentanoate + L-glutamate [RHEA:24801]
  L-valine + 2-oxoglutarate = 3-methyl-2-oxobutanoate + L-glutamate [RHEA:24813]

Not placed at a step:
Other members. Genes: ilvC (G4L39_09935, A0A6M1S321)
